Pyridoxal phosphate biosynthesis in Tessaracoccus flavescens SST-39T

Genome GCF_001998865.1 (Actinomycetota); 4 of 8 orthologous groups present.

- dxs, Deoxyxylulose-5-phosphate synthase (COG1154; EC 2.2.1.7): BW733_RS17215 (WP_077352484.1, 641 aa)
- pdxK, Pyridoxal/pyridoxine/pyridoxamine kinase (COG2240; EC 2.7.1.35): BW733_RS16755 (WP_077352321.1, 291 aa), BW733_RS17210 (WP_077352482.1, 283 aa)
- pdxH, Pyridoxine/pyridoxamine 5'-phosphate oxidase (COG0259; EC 1.4.3.5): BW733_RS10350 (WP_161490206.1, 212 aa)
- SNZ1, Pyridoxal 5'-phosphate synthase subunit PdxS (COG0214; EC 4.3.3.6): BW733_RS12025 (WP_077350773.1, 76 aa)
Not found in this genome: PdxB (COG1052), pdxA (COG1995), pdxJ (COG0854), SNZ2 (COG0311)
